A KEGG organism pathway
Organism: Conchiformibius steedae (Prokaryotes > Bacteria > Betaproteobacteria > Conchiformibius)
Genes are placed on KEGG's reference pathway by orthology. The organism may not use every step.
Only part of this genome's gene assignments is listed here.

Reactions
D-Glucose 1-phosphate => UDP-glucose. UTP + D-Glucose 1-phosphate <=> Diphosphate + UDP-glucose (R00289, EC 2.7.7.9). Catalysed by UTP--glucose-1-phosphate uridylyltransferase: galU (H3L98_02065).
D-Ribulose 5-phosphate <=> D-Xylulose 5-phosphate (R01529, EC 5.1.3.1). Catalysed by ribulose-phosphate 3-epimerase: rpe (H3L98_09040).

Name of this pathway: Pentose and glucuronate interconversions - Conchiformibius steedae
KEGG pathway cste00040
Class: Metabolism > Carbohydrate metabolism
